Shigellosis - Trichosurus vulpecula (common brushtail)
KEGG pathway tvp05131
Organism: Trichosurus vulpecula (common brushtail) (Eukaryotes > Animals > Mammals > other Metatheria)
Projected from a reference pathway through KEGG orthologs, so not all of it need apply to this organism.
Class: Human Diseases > Infectious disease: bacterial

Interactions and regulation (reference wiring, genes placed by orthology):
* Key: -> activation, -| inhibition, => induced expression, =| repressed expression, --- binding, -+- dissociation, ..> indirect effect, -/- lost interaction, ... state change.
* the complex of VCL + TLN2/TLN1 -> 118838371 [ACTB_G1]
* DIAPH1 -> 118838371 [ACTB_G1] (indirect effect)
* the complex of ITGA5 + ITGB1 -> SRC; PTK2
* the complex of ITGA5 + ITGB1 --- ACTN1/ACTN4; ILK; TLN2/TLN1
* TLN2/TLN1 --- VCL
* ILK -> 118838371 [ACTB_G1]
* ACTN1/ACTN4 -> 118838371 [ACTB_G1]
* PTK2 --- TLN2/TLN1
* PTK2 -> HCLS1/CTTN/118845477 [CTTN]; the complex of BCAR1 + CRKL/CRK; PXN (phosphorylation)
* PXN -> the complex of BCAR1 + CRKL/CRK
* the complex of BCAR1 + CRKL/CRK -> ELMO1/ELMO2
* HCLS1/CTTN/118845477 [CTTN] -> CRKL/CRK; ACTR2 group (ACTR2, ACTR3, ACTR3B, ARPC5L, ARPC5, ARPC3, ARPC1A, ARPC1B, ARPC2, 118828153 [ACTR3], 118831888 [ACTR3], 118844482 [ARPC3], 118831191 [ARPC1A_B], 118857185 [ARPC1A_B])
* ACTR2 group -> 118838371 [ACTB_G1]
* SRC --- TLN2/TLN1
* SRC -> HCLS1/CTTN/118845477 [CTTN]; the complex of BCAR1 + CRKL/CRK; PXN (phosphorylation)
* the complex of DOCK1 + ELMO1/ELMO2 -> RAC1/118857595 [RAC1]
* RAC1/118857595 [RAC1] -> WASF1/WASF2
* WASF1/WASF2 -> ACTR2 group
* ROCK1/ROCK2 -> MYL5 group (MYL5, MYL7, MYL9, MYL10, MYL11, 118833323 [MYL2], 118853830 [MYL12]) (phosphorylation)
* MYL5 group -> 118838371 [ACTB_G1] (indirect effect)
* WASL -> ACTR2 group
* WASL --- VCL
* VCL --- PFN2/118839334 [PFN]/118844974 [PFN]
* 1-Phosphatidyl-1D-myo-inositol 5-phosphate -> EGFR
* EGFR -> PIK3CD group (PIK3CD, PIK3CB, PIK3CA, PIK3R2, PIK3R1, 118848204 [PIK3R1_2_3])
* PIK3CD group -> Phosphatidylinositol-3,4,5-trisphosphate
* Phosphatidylinositol-3,4,5-trisphosphate -> CYTH3 group (CYTH3, CYTH2, CYTH1, CYTH4); AKT2/AKT1/AKT3
* CYTH3 group -> ARF6
* ARF6 -> ARF1/118828885 [ARF1_2]
* ARF1/118828885 [ARF1_2] -> WASF1/WASF2
* AKT2/AKT1/AKT3 -> MDM2 (phosphorylation)
* AKT2/AKT1/AKT3 -> RPS6KB1/RPS6KB2/118833525 [RPS6KB] (phosphorylation, indirect effect)
* AKT2/AKT1/AKT3 -| FOXO1/FOXO3/FOXO6; GSK3A/GSK3B (phosphorylation)
* MDM2 -| TP53
* TP53 => BCL2L1; BCL2
* ATM -> TP53
* PLCB2 group (PLCB2, PLCB1, PLCB4, PLCB3, PLCD1, PLCD3, PLCD4, PLCE1, PLCG1, PLCG2, PLCZ1) -> D-myo-Inositol 1,4,5-trisphosphate
* D-myo-Inositol 1,4,5-trisphosphate -> ITPR1/ITPR2/ITPR3
* ITPR1/ITPR2/ITPR3 -> Calcium cation
* CAPN1/CAPN2 -| TP53 (phosphorylation)
* the complex of HK1 group (HK1, HKDC1, HK2, HK3) + VDAC1 -| BAX (indirect effect)
* IL1B -> IL1R1
* IL1R1 -> TRAF6 (indirect effect)
* TRAF6 -> the complex of TAB1/TAB2/TAB3 + MAP3K7
* the complex of TAB1/TAB2/TAB3 + MAP3K7 -> CHUK/IKBKB (phosphorylation)
* Lipopolysaccharide -> CD14
* CD14 -> TLR4
* TLR4 -> TRAF6 (indirect effect)
* CASP4/118839465 [CASP4] -> IL1B; IL18/118836756 [IL18]/118836758 [IL18] (indirect effect)
* TNF -> TNFRSF1A
* TNFRSF1A -> the complex of TRAF2/TRAF5 + RIPK1 + TRADD
* the complex of TRAF2/TRAF5 + RIPK1 + TRADD -> the complex of TAB1/TAB2/TAB3 + MAP3K7
* TLR5 -> TRAF6 (indirect effect)
* TNIP1 -| IKBKG
* the complex of CHUK/IKBKB + IKBKG phosphorylates NFKBIA/NFKBIB
* NFKBIA/NFKBIB -+- the complex of NFKB1 + RELA
* the complex of NFKB1 + RELA => TNF; 118853673 [IL8]; TIFA
* the complex of RBX1/CUL1/SKP1 + BTRC/FBXW11 -> NFKBIA/NFKBIB (ubiquitination)
* U2AF1/U2AF1L4 => 118853673 [IL8]; CCL5; IL1B
* Diacylglycerol -> PRKCD/PRKCE/PRKCQ
* PRKCD/PRKCE/PRKCQ -> TRAF2 (indirect effect)
* TRAF2 -> RIPK1
* RIPK1 -> the complex of TAB1/TAB2/TAB3 + MAP3K7
* the complex of RBCK1 + RNF31 + SHARPIN -> RIPK1 (ubiquitination)
* Diacylglycerol -> the complex of BCL10 + MALT1 (indirect effect)
* the complex of BCL10 + MALT1 -> TRAF6
* D-glycero-beta-D-manno-Heptose 1,7-bisphosphate -> TIFA (indirect effect)
* TIFA -> TRAF6
* the complex of NOD1 + ARHGEF2 -> RIPK2
* RIPK2 -> CHUK/IKBKB (phosphorylation)
* RIPK2 -> MAPK8/MAPK9/MAPK10 (indirect effect)
* RIPK2 => BCL2 (indirect effect)
* MAPK8/MAPK9/MAPK10 -> JUN (phosphorylation)
* CGAS -> STING1 via Cyclic GMP-AMP
* ARF1/118828885 [ARF1_2] -> STING1
* STING1 -> TBK1
* TBK1 -> IRF3
* IRF3 => 118834723 [IFNB] group (118834723 [IFNB], 118834733 [IFNB], 118836026 [IFNB], 118836153 [IFNB], 118836347 [IFNB], 118840459 [IFNB], 118849866 [IFNB])
* MAPK3/MAPK1 -> RPS6KA5 (phosphorylation)
* RPS6KA5 -> 118834501 [H3] group (118834501 [H3], 118845735 [H3], 118847770 [H3], 118854165 [H3], 118855991 [H3], 118856856 [H3], 118857928 [H3]); CBX3/118831997 [CBX3] (phosphorylation)
* 118834501 [H3] group => 118853673 [IL8]
* CBX3/118831997 [CBX3] => 118853673 [IL8]
* the complex of ATG16L1 + ATG5 + ATG12 -> MAP1LC3B/MAP1LC3A/MAP1LC3C
* MYD88 -> TBK1 (indirect effect)
* RRAGC/RRAGD/118833374 [RRAGA_B] -> MTOR/RPTOR/AKT1S1
* 1-Phosphatidyl-1D-myo-inositol 3-phosphate --- WIPI2/WIPI1
* WIPI2/WIPI1 --- TECPR1
* TECPR1 --- ATG5
* MAP1LC3B/MAP1LC3A/MAP1LC3C --- SQSTM1/118846849 [SQSTM1]; CALCOCO2
* CALCOCO2 --- RPS27A group (RPS27A, 118838568 [RP-L40e], 118844844 [RP-L40e], 118846974 [RP-L40e], 118852356 [RP-L40e], 118830031 [RP-S27Ae], 118843209 [RP-S27Ae], 118846175 [RP-S27Ae]); SEPTIN2 group (SEPTIN2, SEPTIN12, SEPTIN9, SEPTIN3, SEPTIN6, SEPTIN8, SEPTIN11, SEPTIN7, 118833436 [SEPT2], 118829033 [SEPT6_8_11])
* SQSTM1/118846849 [SQSTM1] --- RPS27A group; SEPTIN2 group
* ATG16L1 is linked to MAP1LC3B/MAP1LC3A/MAP1LC3C (relation type not given)
* FNBP1/FNBP1L -| SQSTM1/118846849 [SQSTM1]; CALCOCO2 (indirect effect)
* GLMN -| 118835900 [NLRP3]; NLRC4
* 118835900 [NLRP3] -> 118830845 [PYCARD]
* NLRC4 -> 118830845 [PYCARD]

Genes:
* HK1 (118828463): hexokinase [K00844; EC 2.7.1.1]
* HKDC1 (118829452): hexokinase [K00844; EC 2.7.1.1]
* HK2 (118843394): hexokinase [K00844; EC 2.7.1.1]
* HK3 (118843921): hexokinase [K00844; EC 2.7.1.1]
* PIK3C3 (118857205): phosphatidylinositol 3-kinase [K00914; EC 2.7.1.137]
* PIK3CD (118835812): phosphatidylinositol-4,5-bisphosphate 3-kinase catalytic subunit alpha/beta/delta [K00922; EC 2.7.1.153]
* PIK3CB (118838362): phosphatidylinositol-4,5-bisphosphate 3-kinase catalytic subunit alpha/beta/delta [K00922; EC 2.7.1.153]
* PIK3CA (118845776): phosphatidylinositol-4,5-bisphosphate 3-kinase catalytic subunit alpha/beta/delta [K00922; EC 2.7.1.153]
* PLCG1 (118840765): phosphatidylinositol phospholipase C, gamma-1 [K01116; EC 3.1.4.11]
* CAPN1 (118853516): calpain-1 [K01367; EC 3.4.22.52]
* BAX (118838441): apoptosis regulator BAX [K02159]
* BCL2 (118851532): (RefSeq) apoptosis regulator Bcl-2 [K02161]
* NFKB1 (118853637): nuclear factor NF-kappa-B p105 subunit [K02580]
* NFKBIB (118838192): NF-kappa-B inhibitor beta [K02581]
* PIK3R2 (118829571): phosphoinositide-3-kinase regulatory subunit alpha/beta/delta [K02649]
* 118848204: phosphoinositide-3-kinase regulatory subunit alpha/beta/delta [K02649]
* PIK3R1 (118852707): phosphoinositide-3-kinase regulatory subunit alpha/beta/delta [K02649]
* RIPK1 (118855510): receptor-interacting serine/threonine-protein kinase 1 [K02861; EC 2.7.11.1]
* 118838568: ubiquitin-like [K02927]
* 118844844: ubiquitin-60S ribosomal protein L40-like [K02927]
* 118846974: ubiquitin-60S ribosomal protein L40-like [K02927]
* 118852356: ubiquitin-60S ribosomal protein L40-like [K02927]
* 118830031: ubiquitin-40S ribosomal protein S27a-like [K02977]
* RPS27A (118841518): ubiquitin-40S ribosomal protein S27a [K02977]
* 118843209: ubiquitin-like [K02977]
* 118846175: ubiquitin-40S ribosomal protein S27a-like [K02977]
* GSK3B (118838833): glycogen synthase kinase 3 beta [K03083; EC 2.7.11.26]
* SKP1 (118841367): S-phase kinase-associated protein 1 [K03094]
* TNF (118858032): tumor necrosis factor [K03156]
* TNFRSF1A (118852167): tumor necrosis factor receptor superfamily member 1A [K03158]
* TRADD (118844269): tumor necrosis factor receptor type 1-associated DEATH domain protein [K03171]
* TRAF2 (118844724): TNF receptor-associated factor 2 [K03173; EC 2.3.2.27]
* TRAF6 (118853553): TNF receptor-associated factor 6 [K03175; EC 2.3.2.27]
* CUL1 (118850250): cullin 1 [K03347]
* BTRC (118828271): F-box and WD-40 domain protein 1/11 [K03362]
* FBXW11 (118843006): F-box and WD-40 domain protein 1/11 [K03362]
* CAPN2 (118846451): calpain-2 [K03853; EC 3.4.22.53]
* RBX1 (118852353): E3 ubiquitin-protein ligase RBX1 [K03868; EC 2.3.2.32]
* EGFR (118831942): epidermal growth factor receptor [K04361; EC 2.7.10.1]
* MAPK3 (118830980): mitogen-activated protein kinase 1/3 [K04371; EC 2.7.11.24]
* MAPK1 (118847476): mitogen-activated protein kinase 1/3 [K04371; EC 2.7.11.24]
* IL1R1 (118846409): interleukin-1 receptor type 1 [K04386]
* CD14 (118840933): monocyte differentiation antigen CD14 [K04391]
* RAC1 (118834000): Ras-related C3 botulinum toxin substrate 1 [K04392]
* 118857595: Ras-related C3 botulinum toxin substrate 1 [K04392]
* 118839465: caspase 4 [K04394; EC 3.4.22.57, 3.4.22.64]
* CASP4 (118840382): caspase 4 [K04394; EC 3.4.22.57, 3.4.22.64]
* TAB1 (118849902): TAK1-binding protein 1 [K04403]
* TAB2 (118856682): TAK1-binding protein 2 [K04404]
* MAP3K7 (118856646): mitogen-activated protein kinase kinase kinase 7 [K04427; EC 2.7.11.25]
* CRKL (118849697): C-crk adapter molecule crk [K04438]
* CRK (118856613): C-crk adapter molecule crk [K04438]
* MAPK8 (118828245): mitogen-activated protein kinase 8/9/10 (c-Jun N-terminal kinase) [K04440; EC 2.7.11.24]
* MAPK9 (118844016): mitogen-activated protein kinase 8/9/10 (c-Jun N-terminal kinase) [K04440; EC 2.7.11.24]
* MAPK10 (118852741): mitogen-activated protein kinase 8/9/10 (c-Jun N-terminal kinase) [K04440; EC 2.7.11.24]
* MAPK11 (118851558): p38 MAP kinase [K04441; EC 2.7.11.24]
* MAPK12 (118851839): p38 MAP kinase [K04441; EC 2.7.11.24]
* MAPK14 (118856435): p38 MAP kinase [K04441; EC 2.7.11.24]
* MAPK13 (118857305): p38 MAP kinase [K04441; EC 2.7.11.24]
* RPS6KA5 (118828546): ribosomal protein S6 kinase alpha-5 [K04445; EC 2.7.11.1]
* JUN (118848940): transcription factor AP-1 [K04448]
* TP53 (118856593): tumor protein p53 [K04451]
* AKT2 (118838525): RAC serine/threonine-protein kinase [K04456; EC 2.7.11.1]
* AKT1 (118843286): RAC serine/threonine-protein kinase [K04456; EC 2.7.11.1]
* AKT3 (118846414): RAC serine/threonine-protein kinase [K04456; EC 2.7.11.1]
* CHUK (118828849): inhibitor of nuclear factor kappa-B kinase subunit alpha [K04467; EC 2.7.11.10]
* ROCK1 (118847424): Rho-associated protein kinase 1 [K04514; EC 2.7.11.39]
* IL1B (118844336): interleukin-1 beta [K04519]
* BCL2L1 (118843633): (RefSeq) bcl-2-like protein 1 isoform X1 [K04570]
* 118833525: ribosomal protein S6 kinase beta [K04688; EC 2.7.11.1]
* RPS6KB1 (118847969): ribosomal protein S6 kinase beta [K04688; EC 2.7.11.1]
* RPS6KB2 (118855264): ribosomal protein S6 kinase beta [K04688; EC 2.7.11.1]
* ATM (118836084): serine-protein kinase ATM [K04728; EC 2.7.11.1]
* MYD88 (118831332): myeloid differentiation primary response protein MyD88 [K04729]
* NFKBIA (118843820): NF-kappa-B inhibitor alpha [K04734]
* RELA (118853831): transcription factor p65 [K04735]
* ITPR1 (118830947): (RefSeq) inositol 1,4,5-trisphosphate receptor type 1 isoform X1 [K04958]
* ITPR2 (118849843): inositol 1,4,5-triphosphate receptor type 2 [K04959]
* ITPR3 (118856813): (RefSeq) inositol 1,4,5-trisphosphate receptor type 3 [K04960]
* TBK1 (118850425): TANK-binding kinase 1 [K05410; EC 2.7.11.10]
* IRF3 (118835489): interferon regulatory factor 3 [K05411]
* 118834723: interferon beta [K05415]
* 118834733: interferon beta [K05415]
* 118836026: interferon beta [K05415]
* 118836153: interferon beta [K05415]
* 118836347: interferon beta [K05415]
* 118840459: interferon beta [K05415]
* 118849866: interferon beta [K05415]
* 118836756: interleukin 18 [K05482]
* 118836758: interleukin 18 [K05482]
* IL18 (118838947): interleukin-18 isoform X1 [K05482]
* 118838371: actin, cytoplasmic 2-like [K05692]
* ACTN1 (118828116): actinin alpha 1/4 [K05699]
* ACTN4 (118837392): actinin alpha 1/4 [K05699]
* VCL (118828199): vinculin [K05700]
* SRC (118841931): tyrosine-protein kinase Src [K05704; EC 2.7.10.2]
* ITGB1 (118849907): integrin beta 1 [K05719]
* PTK2 (118833692): (RefSeq) focal adhesion kinase 1 isoform X1 [K05725; EC 2.7.10.2]
* BCAR1 (118843761): breast cancer anti-estrogen resistance 1 [K05726]
* DIAPH1 (118841797): diaphanous 1 [K05740]
* WASF2 (118837924): WAS protein family, member 2 [K05748]
* WASF1 (118855923): WAS protein family, member 1 [K05753]
* ARPC5L (118841454): actin related protein 2/3 complex, subunit 5 [K05754]
* ARPC5 (118848373): actin related protein 2/3 complex, subunit 5 [K05754]
* 118844482: actin related protein 2/3 complex, subunit 3 [K05756]
* ARPC3 (118850689): actin related protein 2/3 complex, subunit 3 [K05756]
* 118831191: actin related protein 2/3 complex, subunit 1A/1B [K05757]
* ARPC1A (118834405): actin related protein 2/3 complex, subunit 1A/1B [K05757]
* ARPC1B (118834545): actin related protein 2/3 complex, subunit 1A/1B [K05757]
* 118857185: actin related protein 2/3 complex, subunit 1A/1B [K05757]
* ARPC2 (118847709): actin related protein 2/3 complex, subunit 2 [K05758]
* 118839334: profilin-1-like [K05759]
* 118844974: profilin-1-like [K05759]
* PFN2 (118846454): profilin-2 isoform X1 [K05759]
* PXN (118854894): paxillin [K05760]
* PLCD1 (118832114): phosphatidylinositol phospholipase C, delta [K05857; EC 3.1.4.11]
* PLCD3 (118846547): phosphatidylinositol phospholipase C, delta [K05857; EC 3.1.4.11]
* PLCD4 (118846598): phosphatidylinositol phospholipase C, delta [K05857; EC 3.1.4.11]
* PLCB2 (118828622): phosphatidylinositol phospholipase C, beta [K05858; EC 3.1.4.11]
* PLCB1 (118841591): phosphatidylinositol phospholipase C, beta [K05858; EC 3.1.4.11]
* PLCB4 (118843823): phosphatidylinositol phospholipase C, beta [K05858; EC 3.1.4.11]
* PLCB3 (118853803): phosphatidylinositol phospholipase C, beta [K05858; EC 3.1.4.11]
* PLCG2 (118843532): phosphatidylinositol phospholipase C, gamma-2 [K05859; EC 3.1.4.11]
* PLCE1 (118828110): phosphatidylinositol phospholipase C, epsilon [K05860; EC 3.1.4.11]
* PLCZ1 (118851125): phosphatidylinositol phospholipase C, zeta [K05861; EC 3.1.4.11]
* VDAC1 (118843037): voltage-dependent anion channel protein 1 [K05862]
* PRKCD (118831538): novel protein kinase C delta type [K06068; EC 2.7.11.13]
* HCLS1 (118839338): cortactin [K06106]
* 118845477: cortactin [K06106]
* CTTN (118853083): cortactin [K06106]
* CD44 (118853588): (RefSeq) CD44 antigen [K06256]
* TLN2 (118828335): talin [K06271]
* TLN1 (118830740): talin [K06271]
* ILK (118840388): integrin-linked kinase [K06272; EC 2.7.11.1]
* ITGA5 (118850448): integrin alpha 5 [K06484]
* MDM2 (118851805): E3 ubiquitin-protein ligase Mdm2 [K06643; EC 2.3.2.27]
* FOXO1 (118836145): forkhead box protein O1 [K07201]
* MTOR (118835837): serine/threonine-protein kinase mTOR [K07203; EC 2.7.11.1]
* RPTOR (118845851): regulatory associated protein of mTOR [K07204]
* IKBKB (118843636): inhibitor of nuclear factor kappa-B kinase subunit beta [K07209; EC 2.7.11.10]
* IKBKG (118833128): inhibitor of nuclear factor kappa-B kinase subunit gamma [K07210]
* BCL10 (118847897): B-cell CLL/lymphoma 10 [K07368]
* MALT1 (118851591): mucosa-associated lymphoid tissue lymphoma translocation protein 1 [K07369; EC 3.4.22.-]
* 118828885: ADP-ribosylation factor 1/2 [K07937]
* ARF1 (118830873): ADP-ribosylation factor 1/2 [K07937]
* ARF6 (118842936): ADP-ribosylation factor 6 [K07941]
* PIK3R4 (118850612): phosphoinositide-3-kinase, regulatory subunit 4 [K08333; EC 2.7.11.1]
* BECN1 (118847487): beclin [K08334]
* ATG12 (118832975): ubiquitin-like protein ATG12 [K08336]
* ATG5 (118857284): autophagy-related protein 5 [K08339]
* NOD1 (118851590): nucleotide-binding oligomerization domain-containing protein 1 [K08727]
* GSK3A (118839066): glycogen synthase kinase 3 alpha [K08822; EC 2.7.11.26]
* RIPK2 (118834441): receptor-interacting serine/threonine-protein kinase 2 [K08846; EC 2.7.11.1]
* FOXO3 (118856334): forkhead box protein O3 [K09408]
* TRAF5 (118849057): TNF receptor-associated factor 5 [K09849]
* 118853673: interleukin 8 [K10030]
* TLR4 (118840860): toll-like receptor 4 [K10160]
* TLR5 (118848985): toll-like receptor 5 [K10168]
* 118833323: myosin regulatory light chain 2 [K10351]
* MAP1LC3B (118841885): microtubule-associated protein 1 light chain [K10435]
* MAP1LC3A (118843053): microtubule-associated protein 1 light chain [K10435]
* MAP1LC3C (118848826): microtubule-associated protein 1 light chain [K10435]
* RBCK1 (118841276): RanBP-type and C3HC4-type zinc finger-containing protein 1 [K10630; EC 2.3.2.31]
* 118834501: histone H3.3A-like [K11253]
* 118845735: histone H3.3A [K11253]
* 118847770: histone H3.3A-like [K11253]
* 118854165: histone H3.3A-like [K11253]
* 118855991: histone H3-like [K11253]
* 118856856: histone H3-like [K11253]
* 118857928: histone H3-like centromeric protein CSE4 [K11253]
* 118831997: chromobox protein 3 [K11586]
* CBX3 (118850401): chromobox protein 3 [K11586]
* RNF31 (118830056): E3 ubiquitin-protein ligase RNF31 [K11974; EC 2.3.2.31]
* ELMO1 (118831026): engulfment and cell motility protein 1 [K12366]
* CCL5 (118857347): C-C motif chemokine 5 [K12499]
* STING1 (118840916): stimulator of interferon genes protein [K12654]
* MYL5 (118854906): myosin regulatory light chain 5 [K12753]
* MYL7 (118844277): myosin regulatory light chain 7 [K12754]
* MYL9 (118844460): myosin regulatory light chain 9 [K12755]
* MYL10 (118858187): myosin regulatory light chain 10 [K12756]
* 118853830: myosin regulatory light chain 12A-like [K12757]
* MYL11 (118833619): fast skeletal myosin light chain 2 [K12758]
* ARHGEF2 (118846520): Rho guanine nucleotide exchange factor 2 [K12791]
* TAB3 (118837587): TAK1-binding protein 3 [K12793]
* 118830845: apoptosis-associated speck-like protein containing a CARD [K12799]
* 118835900: NACHT, LRR and PYD domains-containing protein 3 [K12800]
* NLRC4 (118842390): NLR family CARD domain-containing protein 4 [K12805]
* U2AF1 (118837942): splicing factor U2AF 35 kDa subunit [K12836]
* U2AF1L4 (118839053): splicing factor U2AF 35 kDa subunit [K12836]
* DOCK1 (118828098): dedicator of cytokinesis protein 1 [K13708]
* SQSTM1 (118841303): sequestosome 1 [K14381]
* 118846849: sequestosome 1 [K14381]
* BNIP3 (118828248): BCL2/adenovirus E1B 19 kDa protein-interacting protein 3 [K15464]
* 118845967: BCL2/adenovirus E1B 19 kDa protein-interacting protein 3 [K15464]
* AKT1S1 (118838883): proline-rich AKT1 substrate 1 [K16184]
* 118833374: Ras-related GTP-binding protein A/B [K16185]
* RRAGC (118838921): Ras-related GTP-binding protein C/D [K16186]
* RRAGD (118856801): Ras-related GTP-binding protein C/D [K16186]
* SEPTIN12 (118831741): septin 3/9/12 [K16938]
* SEPTIN9 (118845332): septin 3/9/12 [K16938]
* SEPTIN3 (118850561): septin 3/9/12 [K16938]
* 118829033: septin 6/8/11 [K16939]
* SEPTIN6 (118832673): septin 6/8/11 [K16939]
* SEPTIN8 (118841879): septin 6/8/11 [K16939]
* SEPTIN11 (118852888): septin 6/8/11 [K16939]
* 118833436: septin 2 [K16942]
* SEPTIN2 (118845750): septin 2 [K16942]
* SEPTIN7 (118830929): septin 7 [K16944]
* ACTR2 (118841126): actin-related protein 2 [K17260]
* ROCK2 (118842885): Rho-associated protein kinase 2 [K17388; EC 2.7.11.39]
* CGAS (118858415): cyclic GMP-AMP synthase [K17834; EC 2.7.7.86]
* FOXO6 (118840392): forkhead box protein O6 [K17847]
* ATG14 (118828409): beclin 1-associated autophagy-related key regulator [K17889]
* ATG16L1 (118856465): autophagy-related protein 16-1 [K17890]
* WIPI2 (118833821): autophagy-related protein 18 [K17908]
* WIPI1 (118845997): autophagy-related protein 18 [K17908]
* TECPR1 (118833967): tectonin beta-propeller repeat-containing protein 1 [K17988]
* PRKCE (118841865): novel protein kinase C epsilon type [K18050; EC 2.7.11.13]
* PRKCQ (118852381): novel protein kinase C theta type [K18052; EC 2.7.11.13]
* CYTH3 (118833995): cytohesin [K18441]
* CYTH2 (118837925): cytohesin [K18441]
* CYTH1 (118847647): cytohesin [K18441]
* CYTH4 (118850339): cytohesin [K18441]
* 118828153: actin-related protein 3 [K18584]
* 118831888: actin-related protein 3 [K18584]
* ACTR3 (118837379): actin-related protein 3 [K18584]
* ACTR3B (118852206): actin-related protein 3 [K18584]
* ELMO2 (118844251): engulfment and cell motility protein 2 [K18985]
* FNBP1 (118841504): formin-binding protein 1 [K20121]
* FNBP1L (118856287): formin-binding protein 1 [K20121]
* SHARPIN (118856142): shank-associated RH domain-interacting protein [K20894]
* CALCOCO2 (118846394): calcium-binding and coiled-coil domain-containing protein 2 [K21348]
* GLMN (118846335): glomulin [K23345]
* WASL (118850312): neural Wiskott-Aldrich syndrome protein [K23612]
* TIFA (118854132): TRAF-interacting protein with FHA domain-containing protein A [K23826]
* TNIP1 (118841446): TNFAIP3-interacting protein 1 [K23829]
